# Phenylalanine, tyrosine and tryptophan biosynthesis - Oceaniferula spumae
KEGG pathway osu00400
Organism: Oceaniferula spumae (Prokaryotes > Bacteria > Verrucomicrobiota > Oceaniferula)
Genes are placed on KEGG's reference pathway by orthology. The organism may not use every step.
Class: Metabolism > Amino acid metabolism

Shikimate pathway, phosphoenolpyruvate + erythrose-4P => chorismate (module M00022, complete in this genome):
(1) Phosphoenolpyruvate + D-Erythrose 4-phosphate => 2-Dehydro-3-deoxy-D-arabino-heptonate 7-phosphate. Phosphoenolpyruvate + D-Erythrose 4-phosphate + H2O <=> 2-Dehydro-3-deoxy-D-arabino-heptonate 7-phosphate + Orthophosphate (R01826, EC 2.5.1.54). Catalysed by 3-deoxy-7-phosphoheptulonate synthase: NT6N_08780, aroG (NT6N_36210), aroF (NT6N_38720).
(2) 2-Dehydro-3-deoxy-D-arabino-heptonate 7-phosphate => 3-Dehydroquinate. 2-Dehydro-3-deoxy-D-arabino-heptonate 7-phosphate <=> 3-Dehydroquinate + Orthophosphate (R03083, EC 4.2.3.4). Catalysed by 3-dehydroquinate synthase: aroB_2 (NT6N_11800).
(3) 3-Dehydroquinate <=> 3-Dehydroshikimate. 3-Dehydroquinate <=> 3-Dehydroshikimate + H2O (R03084, EC 4.2.1.10). Catalysed by 3-dehydroquinate dehydratase I: NT6N_17420.
(4) 3-Dehydroshikimate <=> Shikimate. Shikimate + NADP+ <=> 3-Dehydroshikimate + NADPH + H+ (R02413, EC 1.1.1.25). Catalysed by shikimate dehydrogenase: NT6N_05720.
(5) Shikimate => Shikimate 3-phosphate. ATP + Shikimate <=> ADP + Shikimate 3-phosphate (R02412, EC 2.7.1.71). Catalysed by shikimate kinase: aroK (NT6N_06220).
(6) Shikimate 3-phosphate <=> 5-O-(1-Carboxyvinyl)-3-phosphoshikimate. Phosphoenolpyruvate + Shikimate 3-phosphate <=> Orthophosphate + 5-O-(1-Carboxyvinyl)-3-phosphoshikimate (R03460, EC 2.5.1.19). Catalysed by 3-phosphoshikimate 1-carboxyvinyltransferase: aroA (NT6N_04710).
(7) 5-O-(1-Carboxyvinyl)-3-phosphoshikimate => Chorismate. 5-O-(1-Carboxyvinyl)-3-phosphoshikimate <=> Chorismate + Orthophosphate (R01714, EC 4.2.3.5). Catalysed by chorismate synthase: aroC (NT6N_39120).

Tryptophan biosynthesis, chorismate => tryptophan (module M00023, complete in this genome):
(1) Chorismate => Anthranilate. Chorismate + Ammonia <=> Anthranilate + Pyruvate + H2O (R00985, EC 4.1.3.27). Catalysed by anthranilate synthase component I: trpE (NT6N_30300); anthranilate synthase component II: trpG (NT6N_30290). Alternatively: Chorismate + L-Glutamine <=> Anthranilate + Pyruvate + L-Glutamate (R00986, EC 4.1.3.27). Catalysed by anthranilate synthase component I: trpE; anthranilate synthase component II: trpG.
(2) Anthranilate <=> N-(5-Phospho-D-ribosyl)anthranilate. N-(5-Phospho-D-ribosyl)anthranilate + Diphosphate <=> Anthranilate + 5-Phospho-alpha-D-ribose 1-diphosphate (R01073, EC 2.4.2.18). Catalysed by anthranilate phosphoribosyltransferase: trpD (NT6N_37490).
(3) N-(5-Phospho-D-ribosyl)anthranilate <=> 1-(2-Carboxyphenylamino)-1-deoxy-D-ribulose 5-phosphate (R03509, EC 5.3.1.24). Catalysed by phosphoribosylanthranilate isomerase: trpF (NT6N_02450).
(4) 1-(2-Carboxyphenylamino)-1-deoxy-D-ribulose 5-phosphate <=> Indoleglycerol phosphate. 1-(2-Carboxyphenylamino)-1-deoxy-D-ribulose 5-phosphate <=> Indoleglycerol phosphate + CO2 + H2O (R03508, EC 4.1.1.48). Catalysed by indole-3-glycerol phosphate synthase: trpC (NT6N_27560).
(5) Indoleglycerol phosphate <=> L-Tryptophan. L-Serine + Indoleglycerol phosphate <=> L-Tryptophan + D-Glyceraldehyde 3-phosphate + H2O (R02722, EC 4.2.1.20). Catalysed by tryptophan synthase alpha chain: trpA (NT6N_35300); tryptophan synthase beta chain: trpB1 (NT6N_00490).

Tyrosine biosynthesis, chorismate => HPP => tyrosine (module M00025, partly present):
(1) Chorismate <=> Prephenate (R01715, EC 5.4.99.5). Catalysed by chorismate mutase / prephenate dehydratase: pheA (NT6N_01840).
(2) Prephenate <=> 3-(4-Hydroxyphenyl)pyruvate. Prephenate + NAD+ <=> 3-(4-Hydroxyphenyl)pyruvate + CO2 + NADH + H+ (R01728, EC 1.3.1.12). Catalysed by prephenate dehydrogenase: NT6N_04720.
(3) 3-(4-Hydroxyphenyl)pyruvate <=> L-Tyrosine. L-Tyrosine + 2-Oxoglutarate <=> 3-(4-Hydroxyphenyl)pyruvate + L-Glutamate (R00734, EC 2.6.1.1, 2.6.1.9). Catalysed by aspartate aminotransferase: aspC (NT6N_27070); histidinol-phosphate aminotransferase: hisC (NT6N_30820).

Further reactions:
* Prephenate => Phenylpyruvate. Prephenate <=> Phenylpyruvate + H2O + CO2 (R01373, EC 4.2.1.51). Catalysed by chorismate mutase / prephenate dehydratase: pheA.
* Phenylpyruvate <=> L-Phenylalanine. L-Phenylalanine + 2-Oxoglutarate <=> Phenylpyruvate + L-Glutamate (R00694, EC 2.6.1.1, 2.6.1.9). Catalysed by aspartate aminotransferase: aspC; histidinol-phosphate aminotransferase: hisC.
* L-Arogenate => L-Phenylalanine. L-Arogenate <=> L-Phenylalanine + H2O + CO2 (R00691, EC 4.2.1.51). Catalysed by chorismate mutase / prephenate dehydratase: pheA.
* Indoleglycerol phosphate <=> Indole. Indoleglycerol phosphate <=> Indole + D-Glyceraldehyde 3-phosphate (R02340, EC 4.2.1.20). Catalysed by tryptophan synthase alpha chain: trpA; tryptophan synthase beta chain: trpB1.
* Indole => L-Tryptophan. L-Serine + Indole <=> L-Tryptophan + H2O (R00674, EC 4.2.1.20). Catalysed by tryptophan synthase alpha chain: trpA; tryptophan synthase beta chain: trpB1.

Modules complete in this genome:
* Shikimate pathway, phosphoenolpyruvate + erythrose-4P => chorismate (M00022)
* Tryptophan biosynthesis, chorismate => tryptophan (M00023)
